IL-17 signaling pathway - Pongo pygmaeus (Bornean orangutan)
KEGG pathway ppyg04657
Organism: Pongo pygmaeus (Bornean orangutan) (Eukaryotes > Animals > Mammals > Primates)
Derived from the reference map by orthology, which does not show that the pathway is active here.
Class: Organismal Systems > Immune system

Interactions and regulation (reference wiring, genes placed by orthology):
  IL25 activates the complex of IL17RA + IL17RB.
  The complex of IL17RA + IL17RB activates TRADD and the complex of TRAF6 + TRAF3IP2.
  TRADD activates FADD.
  FADD activates CASP3/CASP8.
  The complex of TRAF6 + TRAF3IP2 indirectly activates NFKB1/RELA and FOS group (FOS, FOSB, JUN, JUND, FOSL1).
  FOS group induces expression of IL4, IL5, IL13 and CCL17.
  NFKB1/RELA induces expression of IL4, IL5, IL13 and CCL17.
  TRAF3IP2 activates IL17A and IL17RA.
  IL17A activates the complex of IL17RA + IL17RC.
  The complex of IL17RA + IL17RC indirectly activates MAPK3/MAPK1 and GSK3B.
  The complex of IL17RA + IL17RC binds TRAF3IP2.
  TRAF3IP2 activates the complex of TRAF5 + TRAF2.
  TRAF3IP2 activates TRAF6 by ubiquitination.
  TRAF6 activates the complex of MAP3K7 + TAB3 + TAB2 and CEBPB.
  TRAF6 indirectly activates MAPK12 group (MAPK12, MAPK11, MAPK14, MAPK13, MAPK10, MAPK9, MAPK8, MAPK3, MAPK1, MAPK6, MAPK4, MAPK7, MAPK15).
  The complex of MAP3K7 + TAB3 + TAB2 activates the complex of IKBKB + CHUK + IKBKG by phosphorylation.
  The complex of IKBKB + CHUK + IKBKG phosphorylates NFKBIA.
  MAPK12 group activates FOS group.
  FOS group induces expression of CXCL1/129035198 [CXCL1_2_3]/129035701 [CXCL1_2_3], CXCL6/CXCL5, CXCL8/129035087 [IL8], CXCL10, CCL2, CCL7, CCL20, IL6, TNF, PTGS2, CSF3, CSF2, 129042830 [DEFB4], MUC5AC, 129012993 [S100A7]/129036823 [S100A7], S100A8, S100A9, LCN2, MMP1, MMP3, MMP9 and MMP13.
  CEBPB induces expression of CXCL1/129035198 [CXCL1_2_3]/129035701 [CXCL1_2_3], CXCL6/CXCL5, CXCL8/129035087 [IL8], CXCL10, CCL2, CCL7, CCL20, IL6, TNF, PTGS2, CSF3, CSF2, 129042830 [DEFB4], MUC5AC, 129012993 [S100A7]/129036823 [S100A7], S100A8, S100A9, LCN2, MMP1, MMP3, MMP9 and MMP13.
  The complex of TRAF5 + TRAF2 activates ELAVL1/129013043 [ELAVL1].
  The complex of TRAF5 + TRAF2 inhibits SRSF1.
  GSK3B inhibits CEBPB by phosphorylation.
  MAPK3/MAPK1 inhibits CEBPB by phosphorylation.
  TRAF3 inhibits the complex of IL17RA + IL17RC.
  The complex of TNFAIP3 + ANAPC5 inhibits TRAF6.
  The complex of TNFAIP3 + ANAPC5 binds the complex of IL17RA + IL17RC.
  TBK1 inhibits TRAF3IP2 by phosphorylation.
  NFKB1/RELA induces expression of CXCL1/129035198 [CXCL1_2_3]/129035701 [CXCL1_2_3], CXCL6/CXCL5, CXCL8/129035087 [IL8], CXCL10, CCL2, CCL7, CCL20, IL6, TNF, PTGS2, CSF3, CSF2, 129042830 [DEFB4], MUC5AC, 129012993 [S100A7]/129036823 [S100A7], S100A8, S100A9, LCN2, MMP1, MMP3, MMP9 and MMP13.
  NFKB1/RELA dissociates from NFKBIA.
  IL17F activates the complex of IL17RA + IL17RC.
  TRAF4 inhibits TRAF3IP2.
  IKBKE activates TRAF3IP2 by phosphorylation.
  USP25 inhibits TRAF6 and the complex of TRAF5 + TRAF2.
  IL17C activates the complex of IL17RA + IL17RE.
  The complex of IL17RA + IL17RE activates the complex of TRAF6 + TRAF3IP2.
  The complex of TRAF6 + TRAF3IP2 indirectly activates NFKB1/RELA and FOS group.
  FOS group induces expression of IL1B and IFNG.
  NFKB1/RELA induces expression of IL1B and IFNG.
  IL17B activates IL17RB.
  IL17RB activates the complex of TRAF6 + TRAF3IP2.
  The complex of TRAF6 + TRAF3IP2 indirectly activates NFKB1/RELA and FOS group.

Genes:
  MMP1 (129008503): (RefSeq) interstitial collagenase [K01388; EC 3.4.24.7]
  MMP3 (129008502): (RefSeq) stromelysin-1 isoform X2 [K01394; EC 3.4.24.17]
  MMP9 (129021788): (RefSeq) matrix metalloproteinase-9 [K01403; EC 3.4.24.35]
  CASP3 (129034663): (RefSeq) caspase-3 [K02187; EC 3.4.22.56]
  FADD (129008452): FAS-associated death domain protein [K02373]
  NFKB1 (129034831): nuclear factor NF-kappa-B p105 subunit [K02580]
  GSK3B (129033779): (RefSeq) glycogen synthase kinase-3 beta isoform X1 [K03083; EC 2.7.11.26]
  TNF (129038427): (RefSeq) tumor necrosis factor isoform X1 [K03156]
  TRADD (129015612): tumor necrosis factor receptor type 1-associated DEATH domain protein [K03171]
  TRAF2 (129044456): (RefSeq) TNF receptor-associated factor 2 isoform X1 [K03173; EC 2.3.2.27]
  TRAF3 (129013033): TNF receptor-associated factor 3 [K03174]
  TRAF6 (129007610): (RefSeq) TNF receptor-associated factor 6 [K03175; EC 2.3.2.27]
  ANAPC5 (129010107): anaphase-promoting complex subunit 5 [K03352]
  HSP90AA1 (129012591): (RefSeq) heat shock protein HSP 90-alpha [K04079]
  129034791: LOW QUALITY PROTEIN: heat shock protein HSP 90-beta-like [K04079]
  HSP90AB1 (129037889): (RefSeq) heat shock protein HSP 90-beta [K04079]
  MAPK3 (129015849): (RefSeq) mitogen-activated protein kinase 3 [K04371; EC 2.7.11.24]
  MAPK1 (129022833): (RefSeq) mitogen-activated protein kinase 1 [K04371; EC 2.7.11.24]
  FOS (129012966): proto-oncogene protein c-fos [K04379]
  CASP8 (129032088): (RefSeq) caspase-8 isoform X1 [K04398; EC 3.4.22.61]
  TAB2 (129038270): TAK1-binding protein 2 [K04404]
  MAP3K7 (129038524): (RefSeq) mitogen-activated protein kinase kinase kinase 7 isoform X1 [K04427; EC 2.7.11.25]
  MAPK10 (129035125): (RefSeq) mitogen-activated protein kinase 10 isoform X1 [K04440; EC 2.7.11.24]
  MAPK9 (129036749): (RefSeq) mitogen-activated protein kinase 9 isoform X1 [K04440; EC 2.7.11.24]
  MAPK8 (129045142): (RefSeq) mitogen-activated protein kinase 8 isoform X1 [K04440; EC 2.7.11.24]
  MAPK12 (129023434): (RefSeq) mitogen-activated protein kinase 12 isoform X7 [K04441; EC 2.7.11.24]
  MAPK11 (129023436): (RefSeq) mitogen-activated protein kinase 11 isoform X1 [K04441; EC 2.7.11.24]
  MAPK14 (129038359): (RefSeq) mitogen-activated protein kinase 14 isoform X2 [K04441; EC 2.7.11.24]
  MAPK13 (129038547): (RefSeq) mitogen-activated protein kinase 13 isoform X1 [K04441; EC 2.7.11.24]
  JUN (129036837): transcription factor AP-1 [K04448]
  JUND (129020768): transcription factor jun-D [K04449]
  MAPK7 (129017746): (RefSeq) mitogen-activated protein kinase 7 isoform X1 [K04464; EC 2.7.11.24]
  CHUK (129006790): (RefSeq) inhibitor of nuclear factor kappa-B kinase subunit alpha isoform X1 [K04467; EC 2.7.11.10]
  FOSL1 (129008404): fos-like antigen 1 [K04502]
  IL1B (129030333): (RefSeq) interleukin-1 beta [K04519]
  IFNG (129010659): (RefSeq) interferon gamma [K04687]
  NFKBIA (129013001): NF-kappa-B inhibitor alpha [K04734]
  RELA (129008417): transcription factor p65 [K04735]
  IL17RA (129023388): interleukin 17 receptor A [K05164]
  IL17RB (129034249): interleukin 17 receptor B [K05165]
  IL17RC (129033222): interleukin 17 receptor C [K05166]
  IL17RE (129033227): interleukin 17 receptor E [K05168]
  IL6 (129040398): (RefSeq) interleukin-6 isoform X1 [K05405]
  TBK1 (129009420): (RefSeq) serine/threonine-protein kinase TBK1 [K05410; EC 2.7.11.10]
  CSF3 (129017231): (RefSeq) granulocyte colony-stimulating factor [K05423]
  CSF2 (129037392): (RefSeq) granulocyte-macrophage colony-stimulating factor [K05427]
  IL5 (129036370): (RefSeq) interleukin-5 [K05428]
  IL4 (129036373): (RefSeq) interleukin-4 isoform X1 [K05430]
  IL13 (129036372): (RefSeq) interleukin-13 isoform X1 [K05435]
  IL17A (129039373): (RefSeq) interleukin-17A [K05489]
  IL17B (129036685): (RefSeq) interleukin-17B isoform X1 [K05490]
  IL17C (129015188): (RefSeq) interleukin-17C [K05491]
  IL17D (129011887): (RefSeq) interleukin-17D isoform X1 [K05492]
  IL25 (129012822): (RefSeq) interleukin-25 isoform X1 [K05493]
  IL17F (129039308): (RefSeq) interleukin-17F [K05494]
  CXCL1 (129035073): growth-regulated alpha protein [K05505]
  129035198: C-X-C motif chemokine 3 [K05505]
  129035701: C-X-C motif chemokine 2 [K05505]
  CXCL6 (129035130): (RefSeq) C-X-C motif chemokine 6 [K05506]
  CXCL5 (129035252): (RefSeq) C-X-C motif chemokine 5 [K05506]
  CCL7 (129018028): (RefSeq) C-C motif chemokine 7 [K05509]
  MAPK6 (129014376): (RefSeq) mitogen-activated protein kinase 6 isoform X1 [K06855; EC 2.7.11.24]
  MAPK4 (129018999): (RefSeq) mitogen-activated protein kinase 4 isoform X1 [K06855; EC 2.7.11.24]
  IKBKB (129043119): (RefSeq) inhibitor of nuclear factor kappa-B kinase subunit beta isoform X2 [K07209; EC 2.7.11.10]
  IKBKG (129023798): inhibitor of nuclear factor kappa-B kinase subunit gamma [K07210]
  IKBKE (129032727): (RefSeq) inhibitor of nuclear factor kappa-B kinase subunit epsilon isoform X1 [K07211; EC 2.7.11.10]
  MMP13 (129007823): (RefSeq) collagenase 3 [K07994; EC 3.4.24.-]
  FOSB (129019988): protein FosB [K09029]
  HSP90B1 (129010214): heat shock protein 90kDa beta [K09487]
  129043152: heat shock protein 90kDa beta [K09487]
  TRAF4 (129017864): TNF receptor-associated factor 4 [K09848]
  TRAF5 (129033607): TNF receptor-associated factor 5 [K09849]
  129035087: interleukin-8-like [K10030]
  CXCL8 (129035726): (RefSeq) interleukin-8 [K10030]
  CEBPB (129021332): CCAAT/enhancer binding protein (C/EBP), beta [K10048]
  USP25 (129022272): (RefSeq) ubiquitin carboxyl-terminal hydrolase 25 isoform X5 [K11849; EC 3.4.19.12]
  TNFAIP3 (129038625): (RefSeq) tumor necrosis factor alpha-induced protein 3 [K11859; EC 3.4.19.12]
  PTGS2 (129013985): (RefSeq) prostaglandin G/H synthase 2 [K11987; EC 1.14.99.1]
  CXCL10 (129035530): (RefSeq) C-X-C motif chemokine 10 [K12671]
  TAB3 (129024629): TAK1-binding protein 3 [K12793]
  SRSF1 (129018399): (RefSeq) serine\/arginine-rich splicing factor 1 [K12890]
  129013043: LOW QUALITY PROTEIN: ELAV-like protein 1 [K13088]
  ELAVL1 (129019493): (RefSeq) ELAV-like protein 1 [K13088]
  MUC5AC (129007822): mucin-5 [K13908]
  CCL2 (129018027): C-C motif chemokine 2 isoform X1 [K14624]
  CCL20 (129031672): (RefSeq) C-C motif chemokine 20 isoform X1 [K14625]
  MAPK15 (129042201): (RefSeq) mitogen-activated protein kinase 15 isoform X1 [K19603; EC 2.7.11.24]
  CCL17 (129016104): (RefSeq) C-C motif chemokine 17 [K21083]
  129042830: defensin beta 4A [K21100]
  TRAF3IP2 (129038806): adaptor protein CIKS [K21124]
  129012993: protein S100-A7 [K21126]
  129036823: protein S100-A7 [K21126]
  S100A8 (129017016): protein S100-A8 [K21127]
  S100A9 (129041307): protein S100-A9 [K21128]
  LCN2 (129043864): lipocalin 2 [K21129]
